N(7)-methylguanine-tRNA biosynthesis in Photorhabdus aegyptia

Class: tRNA modification. Proteins placed by automatic annotation (unreviewed entries).

Member: tRNA (guanine(46)-N(7))-methyltransferase (EC 2.1.1.33). Genes: trmB (BA1DRAFT_01155, A0A022PL07)
  guanosine(46) in tRNA + S-adenosyl-L-methionine = N(7)-methylguanosine(46) in tRNA + S-adenosyl-L-homocysteine [RHEA:42708]
